Organism: Thermomonospora umbrina. Proteins placed by automatic annotation (unreviewed entries).

Sub-pathway: L-glutamate 5-semialdehyde from L-glutamate
Step 1 of 2: glutamate 5-kinase (EC 2.7.2.11). Genes: proB (DFJ69_0976, A0A3D9SI34)
  L-glutamate + ATP = L-glutamyl 5-phosphate + ADP [RHEA:14877]
Step 2 of 2: glutamate-5-semialdehyde dehydrogenase (EC 1.2.1.41). Genes: proA (DFJ69_0975, A0A3D9SI32)
  L-glutamate 5-semialdehyde + phosphate + NADP(+) = L-glutamyl 5-phosphate + NADPH + H(+) [RHEA:19541]

Sub-pathway: L-proline from L-glutamate 5-semialdehyde
Step 1 of 1: pyrroline-5-carboxylate reductase (EC 1.5.1.2). Genes: proC (DFJ69_3466, A0A3D9SPV1)
  L-proline + NAD(+) = (S)-1-pyrroline-5-carboxylate + NADH + 2 H(+) [RHEA:14105]
  L-proline + NADP(+) = (S)-1-pyrroline-5-carboxylate + NADPH + 2 H(+) [RHEA:14109]

Not placed at a step:
Other members. Genes: DFJ69_1436 (A0A3D9SSS2)

Pathway: L-proline biosynthesis (amino-acid biosynthesis) in Thermomonospora umbrina.
